Molybdopterin biosynthesis in Natrarchaeobaculum aegyptiacum

Class: Cofactor biosynthesis. Proteins placed by automatic annotation (unreviewed entries).

Member: GTP 3',8-cyclase (EC 4.1.99.22). Genes: moaA (B1756_03140, A0A2Z2HTU8)
  GTP + AH2 + S-adenosyl-L-methionine = (8S)-3',8-cyclo-7,8-dihydroguanosine 5'-triphosphate + 5'-deoxyadenosine + L-methionine + A + H(+) [RHEA:49576]
Member: cyclic pyranopterin monophosphate synthase (EC 4.6.1.17). Genes: moaC (B1756_01265, A0A2Z2HNJ4)
  (8S)-3',8-cyclo-7,8-dihydroguanosine 5'-triphosphate = cyclic pyranopterin phosphate + diphosphate [RHEA:49580]
Other members. Genes: B1756_12235 (A0A2Z2HT64), B1756_12265 (A0A2Z2HT81)
